EMBL GEMs Nitrosomonas oligotropha Nm75: Anaplerotic Reactions
Organism: Nitrosomonas oligotropha Nm75
4 reactions and 4 genes.
The model file names no subsystems; reactions are grouped by the subsystem or pathway that their identifiers have in BiGG, VMH, KEGG or MetaCyc, so a group may be only a fragment of its pathway.

1. Malic enzyme (NAD), EC 1.1.1.39
   L-Malate + NAD+ -> CO2 + NADH + Pyruvate  (cytosol)
   Genes: WP_090321889.1

2. Inorganic diphosphatase, EC 3.6.1.1
   H2O + Diphosphate -> H+ + 2 Phosphate  (cytosol)
   Genes: WP_090316060.1 or WP_090318641.1

3. Inorganic triphosphatase, EC 3.6.1.25
   H2O + Inorganic triphosphate -> H+ + Phosphate + Diphosphate  (cytosol)
   Genes: WP_090318641.1

4. Phosphoenolpyruvate carboxylase, EC 4.1.1.31
   CO2 + H2O + Phosphoenolpyruvate -> H+ + Oxaloacetate + Phosphate  (cytosol)
   Genes: WP_090321245.1

Genes: WP_090321889.1, WP_090316060.1, WP_090318641.1, WP_090321245.1